chorismate biosynthesis from 3-dehydroquinate

Organism: Saccharum spontaneum
Source: WildsugarcaneCyc enzyme list, placed on PMN pathways by enzyme name (computationally predicted pathway/genome database)

Reactions in order:
1. 3-dehydroquinate => H2O + 3-dehydroshikimate (EC 4.2.1.10; 3-DEHYDROQUINATE-DEHYDRATASE-RXN)
   no enzyme is linked to this step in the database
2. H+ + 3-dehydroshikimate + NADPH => shikimate + NADP+ (EC 1.1.1.25; SHIKIMATE-5-DEHYDROGENASE-RXN)
   enzyme: shikimate dehydrogenase, encoded by SSPON.02G0028010-4D, SSPON.03G0033870-1B, SSPON.03G0033870-1T, SSPON.02G0028010-1A, SSPON.02G0028020-1A, SSPON.02G0028010-2B, SSPON.02G0044080-1B, SSPON.02G0028010-3C
3. shikimate + ATP => H+ + shikimate 3-phosphate + ADP (EC 2.7.1.71; SHIKIMATE-KINASE-RXN)
   enzyme: shikimate kinase, encoded by SSPON.04G0003400-3D, SSPON.05G0022480-1B, SSPON.05G0022480-1P, SSPON.05G0022480-2D, SSPON.08G0011270-1A, SSPON.08G0011270-2B, SSPON.08G0011270-3C, SSPON.04G0003400-1A, SSPON.08G0011270-4D, SSPON.04G0003400-2C
4. shikimate 3-phosphate + phosphoenolpyruvate => 5-enolpyruvoyl-shikimate 3-phosphate + phosphate (EC 2.5.1.19; 2.5.1.19-RXN)
   enzyme: 3-phosphoshikimate 1-carboxyvinyltransferase, encoded by SSPON.08G0016210-1A, SSPON.08G0016210-2B, SSPON.08G0016210-3D
5. 5-enolpyruvoyl-shikimate 3-phosphate => phosphate + chorismate (EC 4.2.3.5; CHORISMATE-SYNTHASE-RXN)
   no enzyme is linked to this step in the database

Genes (21): SSPON.02G0028010-4D, SSPON.03G0033870-1B, SSPON.03G0033870-1T, SSPON.02G0028010-1A, SSPON.02G0028020-1A, SSPON.02G0028010-2B, SSPON.02G0044080-1B, SSPON.02G0028010-3C, SSPON.04G0003400-3D, SSPON.05G0022480-1B, SSPON.05G0022480-1P, SSPON.05G0022480-2D, SSPON.08G0011270-1A, SSPON.08G0011270-2B, SSPON.08G0011270-3C, SSPON.04G0003400-1A, SSPON.08G0011270-4D, SSPON.04G0003400-2C, SSPON.08G0016210-1A, SSPON.08G0016210-2B, SSPON.08G0016210-3D

Identifier: PWY-6163
Pathway class: Chorismate Biosynthesis
Part of: chorismate biosynthesis I
Linked pathways: 3-dehydroquinate -> 3-dehydroquinate biosynthesis I
Evidence in the reference record: experimental

Summary (from the reference record of this pathway):
Background In this pathway chorismate is synthesized from 3-dehydroquinate. The pathway is found in prokaryotes (both bacteria and archaea) and several eukaryotes, including ascomycete fungi, apicomplexans, plants and algae [PMID 16963634]. However, it's starting point, 3-dehydroquinate, can be synthesized in different routes. In most microorganisms it is synthesized from D-erythrose 4-phosphate (see 3-dehydroquinate biosynthesis I), but the methanogens of the Euryarchaeota phylum utilize an alternative route [PMID 15182204] (see 3-dehydroquinate biosynthesis II (archaea)). Chorismate is an intermediate in the synthesis of the three aromatic amino acids: L-phenylalanine, L-tyrosine and L-tryptophan. These amino acids serve as substrates in other pathways for secondary metabolites such as alkaloids, flavonoids, lignin, coumarin, indole derivatives and other phenolic compounds [PMID 22296303]. Shikimate is an important intermediate in the chorismate biosynthetic pathway. It was first isolated from Japanese star anise. Shikimate is used for the production of some antiviral drugs used to halt the spread of the flu virus, but as a biosynthetic intermediate, it is usually not found in high concentrations in organisms. Shikimate can be easily harvested from the needles of several species of pine trees, and biosynthetic pathways in Escherichia coli have been enhanced to obtain sufficient amounts of the metabolite for commercial use. About this Pathway 3-deoxy-d-arabino-heptulosonate 7-phosphate synthase (DAHP synthase) catalyzes the condensation of phosphoenolpyruvate and D-erythrose 4-phosphate to form 3-deoxy-D-arabino-heptulosonate 7-phosphate (DAHP). It is a crucial enzyme that controls flux through the chorismate pathway in plants [PMID 22296303]. Three different isoforms of the enzyme encoded by aroF, aroG and aroH are expressed in Escherichia coli and these enzymes are subject to feedback inhibition by the aromatic amino acids produced [PMID 4884590]. 3-dehydroquinate synthase catalyzes the transformation of DAHP to 3-dehydroquinate (DHQ). While this reaction requires NAD as a cofactor, there is no net use of NAD as the reaction regenerates it. 3-dehydroquinate dehydratase hydrolyzes DHQ to 3-dehydroshikimate which is subsequently reduced to shikimate by shikimate dehydrogenase. Shikimate kinase catalyzes the fifth reaction in chorismate biosynthesis. The kinase forms a complex with the bifunctional DAHP synthase-chorismate mutase enzyme. The complex may serve as a regulatory unit [PMID 170268]. 5-enolpyruvoylshikimate-3-phosphate synthase catalyzes the penultimate step in chorismate biosynthesis. The synthase is activated by ammonium ions and exhibits allosteric behavior. Glyphosate (N-phosphonomethyl glycine) acts as a competitive inhibitor with respect to PEP and as a partial uncompetitive inhibitor with respect to shikimate 3-P [PMID 3111378, 7744055, 7589547]. Chorismate synthase acts in the shikimate pathway. It catalyses the conversion of 5-enolpyruvylshikimate 3-phosphate into chorismate, the key branch-point intermediate in aromatic biosynthesis.
